Pathway: Riboflavin metabolism - Australozyma saopauloensis
KEGG pathway asau00740
Organism: Australozyma saopauloensis (Eukaryotes > Fungi > Ascomycetes > Pichiomycetes)
Projected from a reference pathway through KEGG orthologs, so not all of it need apply to this organism.
Class: Metabolism > Metabolism of cofactors and vitamins

Riboflavin biosynthesis, fungi, GTP => riboflavin/FMN/FAD (module M00911, complete in this genome)
1) GTP => 2,5-Diamino-6-(5-phospho-D-ribosylamino)pyrimidin-4(3H)-one. GTP + 4 H2O <=> Formate + 2,5-Diamino-6-(5-phospho-D-ribosylamino)pyrimidin-4(3H)-one + 2 Orthophosphate (R00425, EC 3.5.4.25). Catalysed by GTP cyclohydrolase II: RIB1 (88175629).
2) 2,5-Diamino-6-(5-phospho-D-ribosylamino)pyrimidin-4(3H)-one => 2,5-Diamino-6-(5-phospho-D-ribitylamino)pyrimidin-4(3H)-one. 2,5-Diamino-6-(5-phospho-D-ribosylamino)pyrimidin-4(3H)-one + NADH + H+ <=> 2,5-Diamino-6-(5-phospho-D-ribitylamino)pyrimidin-4(3H)-one + NAD+ (R09375, EC 1.1.1.302). Catalysed by 2,5-diamino-6-(ribosylamino)-4(3H)-pyrimidinone 5'-phosphate reductase: PUMCH_004072 (88175134). Alternatively: 2,5-Diamino-6-(5-phospho-D-ribosylamino)pyrimidin-4(3H)-one + NADPH + H+ <=> 2,5-Diamino-6-(5-phospho-D-ribitylamino)pyrimidin-4(3H)-one + NADP+ (R09376, EC 1.1.1.302). Catalysed by 2,5-diamino-6-(ribosylamino)-4(3H)-pyrimidinone 5'-phosphate reductase: PUMCH_004072.
3) 2,5-Diamino-6-(5-phospho-D-ribitylamino)pyrimidin-4(3H)-one => 5-Amino-6-(5'-phospho-D-ribitylamino)uracil. 2,5-Diamino-6-(5-phospho-D-ribitylamino)pyrimidin-4(3H)-one + H2O <=> 5-Amino-6-(5'-phospho-D-ribitylamino)uracil + Ammonia (R09377). Catalysed by tRNA pseudouridine32 synthase / 2,5-diamino-6-(5-phospho-D-ribitylamino)-pyrimidin-4(3H)-one deaminase: PUMCH_002189 (88173254).
4) 5-Amino-6-(5'-phospho-D-ribitylamino)uracil => 5-Amino-6-(1-D-ribitylamino)uracil. Reaction R07280. No gene is listed for this step.
5) New starting compound: D-Ribulose 5-phosphate => L-3,4-Dihydroxybutan-2-one 4-phosphate. D-Ribulose 5-phosphate <=> L-3,4-Dihydroxybutan-2-one 4-phosphate + Formate (R07281, EC 4.1.99.12). Catalysed by 3,4-dihydroxy 2-butanone 4-phosphate synthase: RIB3 (88175155).
6) 5-Amino-6-(1-D-ribitylamino)uracil + L-3,4-Dihydroxybutan-2-one 4-phosphate => 6,7-Dimethyl-8-(D-ribityl)lumazine. 5-Amino-6-(1-D-ribitylamino)uracil + L-3,4-Dihydroxybutan-2-one 4-phosphate <=> 6,7-Dimethyl-8-(D-ribityl)lumazine + 2 H2O + Orthophosphate (R04457, EC 2.5.1.78). Catalysed by 6,7-dimethyl-8-ribityllumazine synthase: RIB4 (88172783).
7) 6,7-Dimethyl-8-(D-ribityl)lumazine => Riboflavin. 2 6,7-Dimethyl-8-(D-ribityl)lumazine <=> Riboflavin + 5-Amino-6-(1-D-ribitylamino)uracil (R00066, EC 2.5.1.9). Catalysed by riboflavin synthase: RIB5 (88173916).
8) Riboflavin => FMN. ATP + Riboflavin <=> ADP + FMN (R00549, EC 2.7.1.26). Catalysed by riboflavin kinase: PUMCH_001517 (88172582).
9) FMN => FAD. ATP + FMN <=> Diphosphate + FAD (R00161, EC 2.7.7.2). Catalysed by FAD synthetase: FAD1 (88172188).

Further reactions
* FMN => Riboflavin. FMN + H2O <=> Riboflavin + Orthophosphate (R00548, EC 3.1.3.2). Catalysed by acid phosphatase: PUMCH_004013 (88175076), PUMCH_004494 (88175554).
* Dimethylallyl diphosphate => Dimethylallyl phosphate. Dimethylallyl diphosphate + H2O <=> Dimethylallyl phosphate + Orthophosphate (R12896, EC 3.6.1.-). Catalysed by ADP-ribose diphosphatase: YSA1 (88175177).

Modules complete in this genome
* Riboflavin biosynthesis, fungi, GTP => riboflavin/FMN/FAD (M00911)
